# Drug metabolism - other enzymes - Frieseomelitta varia
KEGG pathway fvi00983
Organism: Frieseomelitta varia (Eukaryotes > Animals > Insects > Hymenoptera)
Projected from a reference pathway through KEGG orthologs, so not all of it need apply to this organism.
Class: Metabolism > Xenobiotics biodegradation and metabolism

## Reactions
5'-Deoxy-5-fluorocytidine => Doxifluridine (JP19/INN). 5'-Deoxy-5-fluorocytidine + H2O <=> 5'-Deoxy-5-fluorouridine + Ammonia (R08221, EC 3.5.4.5). Catalysed by cytidine deaminase: 122527040.
Fluorouracil (JP19/USP/INN) => 5,6-Dihydro-5-fluorouracil. 5-FU + NADPH + H+ <=> 5,6-Dihydro-5-fluorouracil + NADP+ (R08226, EC 1.3.1.2). Catalysed by dihydropyrimidine dehydrogenase (NADP+): su(r) (122528194).
5,6-Dihydro-5-fluorouracil => alpha-Fluoro-beta-ureidopropionic acid. 5,6-Dihydro-5-fluorouracil + H2O <=> alpha-Fluoro-beta-ureidopropionic acid (R08227, EC 3.5.2.2). Catalysed by dihydropyrimidinase: CRMP (122534967).
alpha-Fluoro-beta-ureidopropionic acid => alpha-Fluoro-beta-alanine. alpha-Fluoro-beta-ureidopropionic acid + H2O <=> alpha-Fluoro-beta-alanine + CO2 + Ammonia (R08228, EC 3.5.1.6). Catalysed by beta-ureidopropionase: pyd3 (122527123).
Fluorouracil (JP19/USP/INN) <=> 5-Fluorouridine. 5-FU + alpha-D-Ribose 1-phosphate <=> 5-Fluorouridine + Orthophosphate (R08229, EC 2.4.2.3). Catalysed by uridine phosphorylase: 122536009.
5-Fluorouridine => 5-Fluorouridine monophosphate. 5-Fluorouridine + ATP <=> 5-Fluorouridine monophosphate + ADP (R08232, EC 2.7.1.48). Catalysed by uridine kinase: l(2)k01209 (122530025), Uck (122535616).
5-Fluorouridine monophosphate => 5-Fluorouridine diphosphate. ATP + 5-Fluorouridine monophosphate <=> ADP + 5-Fluorouridine diphosphate (R11891, EC 2.7.4.14). Catalysed by UMP-CMP kinase: Dak1 (122535179).
5-Fluorouridine diphosphate => 5-Fluorodeoxyuridine diphosphate. 5-Fluorodeoxyuridine diphosphate + Thioredoxin disulfide + H2O <=> 5-Fluorouridine diphosphate + Thioredoxin (R11893, EC 1.17.4.1). Catalysed by ribonucleoside-diphosphate reductase subunit M1: RnrL (122536708); ribonucleoside-diphosphate reductase subunit M2: RnrS (122538646).
5-Fluorodeoxyuridine diphosphate => 5-Fluorodeoxyuridine triphosphate. ATP + 5-Fluorodeoxyuridine diphosphate <=> ADP + 5-Fluorodeoxyuridine triphosphate (R11895, EC 2.7.4.6). Catalysed by nucleoside-diphosphate kinase: nmdyn-D7 (122538143), nmdyn-D6 (122531143), awd (122528289).
5-Fluorodeoxyuridine monophosphate => 5-Fluorodeoxyuridine diphosphate. ATP + 5-Fluorodeoxyuridine monophosphate <=> ADP + 5-Fluorodeoxyuridine diphosphate (R11892, EC 2.7.4.14). Catalysed by UMP-CMP kinase: Dak1.
5-Fluorouridine diphosphate => 5-Fluorouridine triphosphate. ATP + 5-Fluorouridine diphosphate <=> ADP + 5-Fluorouridine triphosphate (R11894, EC 2.7.4.6). Catalysed by nucleoside-diphosphate kinase: nmdyn-D7, nmdyn-D6, awd.
Fluorouracil (JP19/USP/INN) => 5-Fluorouridine monophosphate. 5-FU + 5-Phospho-alpha-D-ribose 1-diphosphate <=> 5-Fluorouridine monophosphate + Diphosphate (R08231, EC 2.4.2.10). Catalysed by uridine monophosphate synthetase: r-l (122532258).
Mercaptopurine (INN) => 6-Thiourate. 6-Mercaptopurine + 2 H2O + 2 Oxygen <=> 6-Thiourate + 2 Hydrogen peroxide (R08235, EC 1.17.3.2). Catalysed by xanthine dehydrogenase/oxidase: ry (122538466), 122535506.
6-Thioinosine-5'-monophosphate => 6-Thioxanthine 5'-monophosphate. 6-Thioinosine-5'-monophosphate + NAD+ + H2O <=> 6-Thioxanthine 5'-monophosphate + NADH + H+ (R08240, EC 1.1.1.205). Catalysed by IMP dehydrogenase: ras (122527495).
6-Thioxanthine 5'-monophosphate => 6-Thioguanosine monophosphate. 6-Thioxanthine 5'-monophosphate + ATP + L-Glutamine + H2O <=> 6-Thioguanosine monophosphate + AMP + Diphosphate + L-Glutamate (R08244, EC 6.3.5.2). Catalysed by GMP synthase (glutamine-hydrolysing): bur (122533397).
6-Mercaptopurine ribonucleoside triphosphate => 6-Thioinosine-5'-monophosphate. 6-Mercaptopurine ribonucleoside triphosphate + H2O <=> 6-Thioinosine-5'-monophosphate + Diphosphate (R08243, EC 3.6.1.66). Catalysed by XTP/dITP diphosphohydrolase: 122537158.
Hepatotoxins => R-S-Glutathione. Hepatotoxins + Glutathione <=> R-S-Glutathione (R11905, EC 2.5.1.18). Catalysed by glutathione S-transferase: 122530992, 122532997, 122533019, gfzf (122528451).
SN-38 => SN38 glucuronide. SN-38 + UDP-glucuronate <=> SN38 glucuronide + UDP (R08259, EC 2.4.1.17). Catalysed by glucuronosyltransferase: 122529470, 122529473, 122539027, 122532967, 122532968, 122532969, 122534382, 122534712, 122531679.
SN38 glucuronide => SN-38. SN38 glucuronide + H2O <=> SN-38 + D-Glucuronate (R08260, EC 3.2.1.31). Catalysed by beta-glucuronidase: 122528854.
